Organism: Cohnella candida. Proteins placed by automatic annotation (unreviewed entries).

Sub-pathway: (R)-pantoate from 3-methyl-2-oxobutanoate
Step 1 of 2: 3-methyl-2-oxobutanoate hydroxymethyltransferase (EC 2.1.2.11). Genes: panB (EAV92_08990, A0A3G3JWU6)
  (6R)-5,10-methylene-5,6,7,8-tetrahydrofolate + 3-methyl-2-oxobutanoate + H2O = 2-dehydropantoate + (6S)-5,6,7,8-tetrahydrofolate [RHEA:11824]
Step 2 of 2: 2-dehydropantoate 2-reductase (EC 1.1.1.169). Genes: EAV92_03910 (A0A3G3JVC1), EAV92_17900 (A0A3G3K2J3)
  (R)-pantoate + NADP(+) = 2-dehydropantoate + NADPH + H(+) [RHEA:16233]

Sub-pathway: beta-alanine from L-aspartate
Step 1 of 1: aspartate 1-decarboxylase (EC 4.1.1.11). Genes: panD (EAV92_08980, A0A3G3JWR3)
  L-aspartate + H(+) = beta-alanine + CO2 [RHEA:19497]

Sub-pathway: (R)-pantothenate from (R)-pantoate and beta-alanine
Step 1 of 1: pantoate--beta-alanine ligase (AMP-forming) (EC 6.3.2.1). Genes: panC (EAV92_08985, A0A3G3JWV6)
  (R)-pantoate + beta-alanine + ATP = (R)-pantothenate + AMP + diphosphate + H(+) [RHEA:10912]

Pathway: (R)-pantothenate biosynthesis (cofactor biosynthesis) in Cohnella candida.
